Thiamine metabolism in unclassified Lachnoclostridium (metagenomic species pangenome msp_1183)
Subsystem of Gut microbiome atlas model msp_1183, a genome-scale metabolic model of unclassified Lachnoclostridium (metagenomic species pangenome msp_1183). It holds 9 reactions.
The model file names no subsystems; reactions are grouped by the subsystem or pathway that their identifiers have in BiGG, VMH, KEGG or MetaCyc, so a group may be only a fragment of its pathway.

reaction | equation | compartment | EC | gene rule | PMID
rxn02484: ATP:4-amino-5-hydroxymethyl-2-methylpyrimidine 5-phosphotransferase | ATP + Toxopyrimidine -> ADP + 4-Amino-5-phosphomethyl-2-methylpyrimidine | cytosol | 2.7.1.49 | - | -
rxn03108: ATP:4-amino-2-methyl-5-phosphomethylpyrimidine phosphotransferase | ATP + 4-Amino-5-phosphomethyl-2-methylpyrimidine <-> ADP + 4-Amino-2-methyl-5-diphosphomethylpyrimidine | cytosol | 2.7.4.7 | - | -
rxn02305: 2-Methyl-4-amino-5-hydroxymethylpyrimidine-diphosphate:4-methyl-5- | H+ + 4-Methyl-5--2-phosphoethyl-thiazole + 4-Amino-2-methyl-5-diphosphomethylpyrimidine <-> PPi + Thiamine phosphate | cytosol | 2.5.1.3 | - | -
rxn01539: thiamin phosphatase, extracellular | H2O + Thiamine phosphate -> Phosphate + H+ + Thiamin | cytosol | 3.1.3.-, 3.1.3.2 | - | -
rxn00440: ATP:thiamin pyrophosphotransferase | ATP + Thiamin -> AMP + TPP | cytosol | 2.7.6.2 | - | -
rxn00436: Thiamin diphosphate phosphohydrolase | H2O + TPP -> Phosphate + H+ + Thiamine phosphate | cytosol | 3.6.1.15 | - | -
rxn00437: ATP:thiamin pyrophosphotransferase | ATP + TPP <-> ADP + Thiamin triphosphate | cytosol | 2.7.4.15, 2.7.6.2 | - | -
rxn03909: 1-Deoxy-D-xylulose-5-phosphate pyruvate-lyase (carboxylating) | Pyruvate + H+ + Glyceraldehyde3-phosphate -> CO2 + 1-deoxy-D-xylulose5-phosphate | cytosol | 2.2.1.7 | - | -
rxn07292: L-cysteine:[ThiI] sulfurtransferase | L-Cysteine + C15811 <-> L-Alanine + C15812 | cytosol | 2.8.1.7 | - | -